Pathway: Riboflavin metabolism - Marivirga arenosa
KEGG pathway marp00740
Organism: Marivirga arenosa (Prokaryotes > Bacteria > Bacteroidota > Marivirga)
Derived from the reference map by orthology, which does not show that the pathway is active here.
Only part of this genome's gene assignments is listed here.
Class: Metabolism > Metabolism of cofactors and vitamins

## Reactions
  2,5-Diamino-6-(5-phospho-D-ribosylamino)pyrimidin-4(3H)-one => 5-Amino-6-(5'-phosphoribosylamino)uracil. 2,5-Diamino-6-(5-phospho-D-ribosylamino)pyrimidin-4(3H)-one + H2O <=> 5-Amino-6-(5'-phosphoribosylamino)uracil + Ammonia (R03459, EC 3.5.4.26). Catalysed by diaminohydroxyphosphoribosylaminopyrimidine deaminase / 5-amino-6-(5-phosphoribosylamino)uracil reductase: ribD (QYS47_34035).
  5-Amino-6-(5'-phosphoribosylamino)uracil => 5-Amino-6-(5'-phospho-D-ribitylamino)uracil. 5-Amino-6-(5'-phospho-D-ribitylamino)uracil + NADP+ <=> 5-Amino-6-(5'-phosphoribosylamino)uracil + NADPH + H+ (R03458, EC 1.1.1.193). Catalysed by diaminohydroxyphosphoribosylaminopyrimidine deaminase / 5-amino-6-(5-phosphoribosylamino)uracil reductase: ribD.
  5-Amino-6-(1-D-ribitylamino)uracil + L-3,4-Dihydroxybutan-2-one 4-phosphate => 6,7-Dimethyl-8-(D-ribityl)lumazine. 5-Amino-6-(1-D-ribitylamino)uracil + L-3,4-Dihydroxybutan-2-one 4-phosphate <=> 6,7-Dimethyl-8-(D-ribityl)lumazine + 2 H2O + Orthophosphate (R04457, EC 2.5.1.78). Catalysed by 6,7-dimethyl-8-ribityllumazine synthase: ribH (QYS47_12245).
